Pathway: Starch and sucrose metabolism - Pseudoblastomonas flavescens
KEGG pathway aflv00500
Organism: Pseudoblastomonas flavescens (Prokaryotes > Bacteria > Alphaproteobacteria > Pseudoblastomonas)
The steps and any description are KEGG's general ones. This genome's genes are matched to them by orthology.
Class: Metabolism > Carbohydrate metabolism

Reactions
* D-Glucose 1-phosphate => UDP-glucose. UTP + D-Glucose 1-phosphate <=> Diphosphate + UDP-glucose (R00289, EC 2.7.7.9). Catalysed by UTP--glucose-1-phosphate uridylyltransferase: galU (QQW98_05855).
* D-Glucose => D-Glucose 6-phosphate. ATP + D-Glucose <=> ADP + D-Glucose 6-phosphate (R00299, EC 2.7.1.2). Catalysed by glucokinase: glk (QQW98_07850).
* D-Glucose 6-phosphate <=> D-Fructose 6-phosphate (R00771, EC 5.3.1.9). Catalysed by glucose-6-phosphate isomerase: pgi (QQW98_13120).
* UDP-glucose + D-Glucose 6-phosphate => alpha,alpha'-Trehalose 6-phosphate. UDP-glucose + alpha-D-Glucose 6-phosphate <=> UDP + alpha,alpha'-Trehalose 6-phosphate (R02737, EC 2.4.1.15). Catalysed by trehalose 6-phosphate synthase: QQW98_13250.
* alpha,alpha'-Trehalose 6-phosphate => alpha,alpha-Trehalose. alpha,alpha'-Trehalose 6-phosphate + H2O <=> alpha,alpha-Trehalose + Orthophosphate (R02778, EC 3.1.3.12). Catalysed by trehalose 6-phosphate phosphatase: otsB (QQW98_13260).
* Cellobiose => D-Glucose. Cellobiose + H2O <=> 2 D-Glucose (R00306, EC 3.2.1.21). Catalysed by beta-glucosidase: QQW98_05605.
* Cellodextrin => Cellobiose + D-Glucose. Cellodextrin + (n-2) H2O <=> (n-2) D-Glucose + Cellobiose (R02887, EC 3.2.1.21). Catalysed by beta-glucosidase: QQW98_05605.
* Maltose => D-Glucose. Maltose + H2O <=> 2 D-Glucose (R00028, EC 3.2.1.20). Catalysed by alpha-glucosidase: QQW98_02050, QQW98_02055.
* UDP-glucose => Sucrose 6'-phosphate. UDP-glucose + D-Fructose 6-phosphate <=> UDP + Sucrose 6'-phosphate (R00766, EC 2.4.1.14). Catalysed by sucrose-phosphate synthase: QQW98_09195.
* Sucrose => D-Glucose + D-Fructose. Sucrose + H2O <=> D-Fructose + D-Glucose (R00801, EC 3.2.1.20). Catalysed by alpha-glucosidase: QQW98_02050, QQW98_02055.
* beta-D-Glucoside => D-Glucose. beta-D-Glucoside + H2O <=> D-Glucose + ROH (R03527, EC 3.2.1.21). Catalysed by beta-glucosidase: QQW98_05605.
